Phosphate and sulfur in Pseudomonas chlororaphis
Subsystem of Pseudomonas chlororaphis (jmcamza/biotech-strains-gems), a genome-scale metabolic model of Pseudomonas chlororaphis. It holds 3 reactions and 1 gene.
The model file names no subsystems; reactions are grouped by the subsystem or pathway that their identifiers have in BiGG, VMH, KEGG or MetaCyc, so a group may be only a fragment of its pathway.

- Methanesulfonate + O2 + Flavin mononucleotide reduced => Formaldehyde + FMN + H+ + H2O + Sulfite in the cytosol. FmnRD dependent monooxygenase  methanesulfonate, encoded by WP_038632532.1.
- O2 + Flavin mononucleotide reduced + Hexanesulfonate => FMN + H+ + H2O + Sulfite + Hexanal in the cytosol. FMN dependent monooxygenase  hexanesulfonate, encoded by WP_038632532.1.
- O2 + Taurine + Flavin mononucleotide reduced => FMN + H+ + H2O + Sulfite + Aminoacetaldehyde in the cytosol. FMN dependent monooxygenase  taurine, encoded by WP_038632532.1.